Cysteine Metabolism in Mycoplasma crocodyli MP145
Subsystem of EMBL GEMs Mycoplasma crocodyli MP145, a genome-scale metabolic model of Mycoplasma crocodyli MP145. It holds 4 reactions and 3 genes.
The model file names no subsystems; reactions are grouped by the subsystem or pathway that their identifiers have in BiGG, VMH, KEGG or MetaCyc, so a group may be only a fragment of its pathway.

1. Alanyl aminopeptidase (cys-gly) (AMPTASECG), EC 3.4.13.18
   Cys-Gly + H2O → L-Cysteine + Glycine  (cytosol)
   Genes: WP_013054519.1 or WP_013054603.1

2. Cysteine desulfurase (CYSDSF)
   L-Cysteine → L-Alanine + Sulfur  (cytosol)

3. Sulfate adenyltransferase (SADT2), EC 2.7.7.4
   ATP + GTP + H2O + Sulfate → Adenosine 5'-phosphosulfate + GDP + Phosphate + Diphosphate  (cytosol)
   Genes: WP_013054124.1

4. Sulfite reductase  NADPH2 (SULR), EC 1.8.1.2
   5 H+ + 3 NADPH + Sulfite → 3 H2O + Hydrogen sulfide + 3 NADP+  (cytosol)